Sucrose metabolism in Lactobacillus psittaci DSM 15354

Class: Glycan biosynthesis. Proteins placed by automatic annotation (unreviewed entries).

Other members. Genes: FC23_GL000255 (A0A0R1S4R7)
